Porphyrin metabolism - Stenotrophomonas rhizophila
KEGG pathway srh00860
Organism: Stenotrophomonas rhizophila (Prokaryotes > Bacteria > other Gammaproteobacteria > Stenotrophomonas)
Derived from the reference map by orthology, which does not show that the pathway is active here.
Class: Metabolism > Metabolism of cofactors and vitamins

Porphyrins are a group of chemical compounds with the backbone ring structure consisting of four linked pyrrole units. Metal complexes of porphyrins, as well as those of corrinoids with the one-carbon shorter ring structure, play important biological roles. They include iron-containing heme, magnesium-containing chlorophyll, nickel-containing coenzyme F430 and cobalt-containing cobamide (such as vitamin B12 coenzyme) as shown in this map.

## Heme biosynthesis, plants and bacteria, glutamate => heme (module M00121, complete in this genome)
(1) L-Glutamate => L-Glutamyl-tRNA(Glu). tRNA(Glu) + L-Glutamate + ATP <=> L-Glutamyl-tRNA(Glu) + Diphosphate + AMP (R05578, EC 6.1.1.17). Catalysed by glutamyl-tRNA synthetase: BAY15_1330.
(2) L-Glutamyl-tRNA(Glu) => (S)-4-Amino-5-oxopentanoate. L-Glutamyl-tRNA(Glu) + NADPH + H+ <=> (S)-4-Amino-5-oxopentanoate + tRNA(Glu) + NADP+ (R04109, EC 1.2.1.70). Catalysed by glutamyl-tRNA reductase: BAY15_0902.
(3) (S)-4-Amino-5-oxopentanoate => 5-Aminolevulinate. 5-Aminolevulinate <=> (S)-4-Amino-5-oxopentanoate (R02272, EC 5.4.3.8). Catalysed by glutamate-1-semialdehyde 2,1-aminomutase: BAY15_3034.
(4) 5-Aminolevulinate => Porphobilinogen. 2 5-Aminolevulinate <=> Porphobilinogen + 2 H2O (R00036, EC 4.2.1.24). Catalysed by porphobilinogen synthase: BAY15_3570.
(5) Porphobilinogen => Hydroxymethylbilane. 4 Porphobilinogen + H2O <=> Hydroxymethylbilane + 4 Ammonia (R00084, EC 2.5.1.61). Catalysed by hydroxymethylbilane synthase: BAY15_3277.
(6) Hydroxymethylbilane => Uroporphyrinogen III. Hydroxymethylbilane <=> Uroporphyrinogen III + H2O (R03165, EC 4.2.1.75). Catalysed by uroporphyrinogen-III synthase: BAY15_0260.
(7) Uroporphyrinogen III => Coproporphyrinogen III. Uroporphyrinogen III <=> Coproporphyrinogen III + 4 CO2 (R03197, EC 4.1.1.37). Catalysed by uroporphyrinogen decarboxylase: BAY15_2793.
(8) Coproporphyrinogen III => Protoporphyrinogen IX. Coproporphyrinogen III + Oxygen <=> Protoporphyrinogen IX + 2 CO2 + 2 H2O (R03220, EC 1.3.3.3). Catalysed by coproporphyrinogen III oxidase: BAY15_0005. Alternatively: Coproporphyrinogen III + 2 S-Adenosyl-L-methionine <=> Protoporphyrinogen IX + 2 CO2 + 2 L-Methionine + 2 5'-Deoxyadenosine (R06895, EC 1.3.98.3). Catalysed by oxygen-independent coproporphyrinogen III oxidase: BAY15_1516.
(9) Protoporphyrinogen IX => Protoporphyrin. Protoporphyrinogen IX + 3 Acceptor <=> Protoporphyrin + 3 Reduced acceptor (R12605, EC 1.3.99.-). Catalysed by protoporphyrinogen IX oxidase: BAY15_1369.
(10) Protoporphyrin => Heme. Protoporphyrin + Fe2+ <=> Heme + 2 H+ (R00310, EC 4.98.1.1). Catalysed by protoporphyrin/coproporphyrin ferrochelatase: BAY15_0068.

## Further reactions
Uroporphyrinogen III => Precorrin 2. 2 S-Adenosyl-L-methionine + Uroporphyrinogen III <=> 2 S-Adenosyl-L-homocysteine + Precorrin 2 (R03194, EC 2.1.1.107). Catalysed by uroporphyrin-III C-methyltransferase: BAY15_0259.
Cob(II)yrinate a,c diamide => Adenosyl cobyrinate a,c diamide. 2 ATP + 2 Cob(II)yrinate a,c diamide + [Reduced NADPH---hemoprotein reductase] <=> 2 Triphosphate + 2 Adenosyl cobyrinate a,c diamide + [Oxidized NADPH---hemoprotein reductase] (R12184, EC 2.5.1.17). Catalysed by cob(I)alamin adenosyltransferase: BAY15_0859.
N1-(5-Phospho-alpha-D-ribosyl)-5,6-dimethylbenzimidazole => alpha-Ribazole. N1-(5-Phospho-alpha-D-ribosyl)-5,6-dimethylbenzimidazole + H2O <=> alpha-Ribazole + Orthophosphate (R04594, EC 3.1.3.73). Catalysed by alpha-ribazole phosphatase: BAY15_0671.
Coproporphyrin III => Fe-coproporphyrin III. Fe-coproporphyrin III + 2 H+ <=> Coproporphyrin III + Fe2+ (R11329, EC 4.99.1.9). Catalysed by protoporphyrin/coproporphyrin ferrochelatase: BAY15_0068.
Cob(I)yrinate a,c diamide => Adenosyl cobyrinate a,c diamide. Cob(I)yrinate a,c diamide + ATP <=> Adenosyl cobyrinate a,c diamide + Triphosphate (R05220, EC 2.5.1.17). Catalysed by cob(I)alamin adenosyltransferase: BAY15_0859.
Uroporphyrinogen I => Coproporphyrinogen I. Uroporphyrinogen I <=> Coproporphyrinogen I + 4 CO2 (R04972, EC 4.1.1.37). Catalysed by uroporphyrinogen decarboxylase: BAY15_2793.
Fe2+ => Fe3+. Oxygen + 4 Fe2+ + 4 H+ <=> 4 Fe3+ + 2 H2O (R00078, EC 1.16.3.1). Catalysed by bacterioferritin: BAY15_1405, BAY15_2777, BAY15_3452.
Heme => Heme O. Heme + H2O + trans,trans-Farnesyl diphosphate <=> Heme O + Diphosphate (R07411, EC 2.5.1.141). Catalysed by heme o synthase: BAY15_0532.
Heme O => Heme A. Heme O + H2O + 2 Acceptor <=> Heme A + 2 Reduced acceptor (R07412, EC 1.17.99.9). Catalysed by heme a synthase: BAY15_0531.
Heme => Biliverdin-IX-delta + Fe2+. Heme + 3 Reduced acceptor + 3 Oxygen <=> Biliverdin-IX-delta + CO + Fe2+ + 3 Acceptor + 3 H2O (R11816, EC 1.14.99.58). Catalysed by heme oxygenase (biliverdin-IX-beta and delta-forming): BAY15_3051.
Heme => Biliverdin-IX-beta + Fe2+. Heme + 3 Reduced acceptor + 3 Oxygen <=> Biliverdin-IX-beta + CO + Fe2+ + 3 Acceptor + 3 H2O (R11817, EC 1.14.99.58). Catalysed by heme oxygenase (biliverdin-IX-beta and delta-forming): BAY15_3051.
Cob(I)alamin => Cobamide coenzyme. ATP + Cob(I)alamin <=> Triphosphate + Cobamide coenzyme (R01492, EC 2.5.1.17). Catalysed by cob(I)alamin adenosyltransferase: BAY15_0859.
Cobinamide => Adenosyl cobinamide. ATP + Cobinamide <=> Triphosphate + Adenosyl cobinamide (R07268, EC 2.5.1.17). Catalysed by cob(I)alamin adenosyltransferase: BAY15_0859.

## Modules complete in this genome
Heme biosynthesis, plants and bacteria, glutamate => heme (M00121)
